A KEGG organism pathway
Organism: Sphingomonas bisphenolicum (Prokaryotes > Bacteria > Alphaproteobacteria > Sphingomonas)
Derived from the reference map by orthology, which does not show that the pathway is active here.

[Reactions]
- Palmitoyl-CoA => 3-Dehydrosphinganine. Palmitoyl-CoA + L-Serine <=> 3-Dehydrosphinganine + CoA + CO2 (R01281, EC 2.3.1.50). Catalysed by serine palmitoyltransferase: SBA_ch1_34840.
- 3-Dehydrosphinganine => Oxidized ceramide. 3-Dehydrosphinganine + Acyl-CoA <=> Oxidized ceramide + CoA (R13552, EC 2.3.1.-). Catalysed by bacterial ceramide synthase: SBA_ch1_16450.
- Oxidized ceramide <=> Dihydroceramide (R13564, EC 1.-.-.-). Catalysed by ceramide reductase: SBA_ch1_34640.
- Digalactosylceramide => Galactosylceramide. Digalactosylceramide + H2O <=> Galactosylceramide + D-Galactose (R04019, EC 3.2.1.22). Catalysed by alpha-galactosidase: SBA_ch2_7590.
- Lactosylceramide => Glucosylceramide. Lactosylceramide + H2O <=> Glucosylceramide + D-Galactose (R03355, EC 3.2.1.23). Catalysed by beta-galactosidase: SBA_ch2_2830.
- alpha-D-Galactosyl-(1->4)-beta-D-galactosyl-(1->4)-beta-D-glucosyl-(1<->1)-ceramide => Lactosylceramide. alpha-D-Galactosyl-(1->4)-beta-D-galactosyl-(1->4)-beta-D-glucosyl-(1<->1)-ceramide + H2O <=> D-Galactose + Lactosylceramide (R03618, EC 3.2.1.22). Catalysed by alpha-galactosidase: SBA_ch2_7590.

This pathway is Sphingolipid metabolism - Sphingomonas bisphenolicum.
KEGG pathway sbin00600
Class: Metabolism > Lipid metabolism
